# RNA processing > organelle machinery > pre-mRNA splicing > plastidial RNA splicing > splicing factor (OTP51)

Organism: Amborella trichopoda
Source: MapMan bin assignment (PLAZA 5.0)

Genes assigned to this bin (1):
- ATR0665G475

Identifier: 16.11.4.1.4
Parent bin: RNA processing > organelle machinery > pre-mRNA splicing > plastidial RNA splicing
